Organism: Homo sapiens

Components:
1. SUV39H1 (Histone-lysine N-methyltransferase SUV39H1, UniProt O43463)
2. MAGEC1 (Melanoma-associated antigen C1, UniProt O60732)

hu.MAP: huMAP3_01127.1
Evidence: machine learning method evidence used in automatic assertion (ECO:0008004)

Complex: Predicted complex MAGEC1-SUV39H1
Complex Portal accession: CPX-14671